Organism: Homo sapiens

Components:
APBB1 (Amyloid beta precursor protein binding family B member 1, UniProt O00213)
APLP1 (Amyloid beta precursor like protein 1, UniProt P51693)
APLP2 (Amyloid beta precursor like protein 2, UniProt Q06481)
SYDE2 (Rho GTPase-activating protein SYDE2, UniProt Q5VT97)
APBB2 (Amyloid beta precursor protein binding family B member 2, UniProt Q92870)

hu.MAP: huMAP3_08492.1
Evidence: machine learning method evidence used in automatic assertion (ECO:0008004)

Complex: Predicted complex APBB1-APBB2-APLP1-APLP2 and others
Complex Portal accession: CPX-24052